DUMP biosynthesis in Hazenella coriacea

Class: Pyrimidine metabolism. Proteins placed by automatic annotation (unreviewed entries).

Sub-pathway: dUMP from dCTP (dUTP route)
Step 1 of 2: dCTP deaminase (EC 3.5.4.13). Genes: dcd (EDD58_103213, A0A4R3L537)
  dCTP + H2O + H(+) = dUTP + NH4(+) [RHEA:22680]
Step 2 of 2: dUTP diphosphatase (EC 3.6.1.23). Genes: dut (EDD58_11121, A0A4R3L5N3)
  dUTP + H2O = dUMP + diphosphate + H(+) [RHEA:10248]
